Caprolactam degradation - Methylorubrum populi
KEGG pathway mpo00930
Organism: Methylorubrum populi (Prokaryotes > Bacteria > Alphaproteobacteria > Methylorubrum)
Projected from a reference pathway through KEGG orthologs, so not all of it need apply to this organism.
Class: Metabolism > Xenobiotics biodegradation and metabolism

## Reactions
- epsilon-Caprolactone => 6-Hydroxyhexanoic acid. epsilon-Caprolactone + H2O <=> 6-Hydroxyhexanoic acid (R03751, EC 3.1.1.17). Catalysed by gluconolactonase: Mpop_0588, Mpop_1059.
- 5-Carboxy-2-pentenoyl-CoA => (3S)-3-Hydroxyadipyl-CoA. 5-Carboxy-2-pentenoyl-CoA + H2O <=> (3S)-3-Hydroxyadipyl-CoA (R06942, EC 4.2.1.17). Catalysed by enoyl-CoA hydratase: Mpop_1276; 3-hydroxyacyl-CoA dehydrogenase / enoyl-CoA hydratase / 3-hydroxybutyryl-CoA epimerase: Mpop_3437.
- (3S)-3-Hydroxyadipyl-CoA => 3-Oxoadipyl-CoA. (3S)-3-Hydroxyadipyl-CoA + NAD+ <=> 3-Oxoadipyl-CoA + NADH + H+ (R06941, EC 1.1.1.35). Catalysed by 3-hydroxyacyl-CoA dehydrogenase / enoyl-CoA hydratase / 3-hydroxybutyryl-CoA epimerase: Mpop_3437.
- Cyclohexyl isocyanide => N-Cyclohexylformamide. N-Cyclohexylformamide <=> Cyclohexyl isocyanide + H2O (R05771, EC 4.2.1.103). Catalysed by cyclohexyl-isocyanide hydratase: Mpop_3518.
